FAD biosynthesis in Leeuwenhoekiella aestuarii

Class: Cofactor biosynthesis. Proteins placed by automatic annotation (unreviewed entries).

Sub-pathway: FAD from FMN
Step 1 of 1: FAD synthase (EC 2.7.7.2); riboflavin kinase (EC 2.7.1.26). Genes: DSM04_104408 (A0A4Q0NT92)
  FMN + ATP + H(+) = FAD + diphosphate [RHEA:17237]
  riboflavin + ATP = FMN + ADP + H(+) [RHEA:14357]
